EMBL GEMs Cesiribacter andamanensis AMV16, a genome-scale metabolic model of Cesiribacter andamanensis AMV16: subsystems with one or two reactions
The model file names no subsystems; reactions are grouped by the subsystem or pathway that their identifiers have in BiGG, VMH, KEGG or MetaCyc, so a group may be only a fragment of its pathway.

Ubiquinone and other terpenoid-quinone biosynthesis
- 2-Oxoglutarate + H+ + Isochorismate => 2-Succinyl-6-hydroxy-2,4-cyclohexadiene-1-carboxylate + CO2 + Pyruvate in the cytosol. 2 succinyl 6 hydroxy 2 4 cyclohexadiene 1 carboxylate synthase (EC 2.2.1.9, 2.5.1.64, 4.1.1.71), encoded by WP_009195300.1.

PHAs Metabolism
- (R)-3-Hydroxyhexanoyl-[acyl-carrier protein] + CoA <=> Acyl carrier protein + (R)-Hydroxyhexanoyl-CoA in the cytosol. 3 Hydroxyacyl ACPCoA Transacylase, no gene assigned.
- 3-Oxohexanoyl-CoA + H+ + NADPH <=> NADP+ + (R)-Hydroxyhexanoyl-CoA in the cytosol. 3R  3 Hydroxyacyl CoANADP oxidoreductase (EC 1.1.1.36), no gene assigned.

Benzoate degradation
- CoA + 3-Oxoadipyl-CoA => Acetyl-CoA + Succinyl-CoA in the cytosol. 3-oxoadipyl-CoA thiolase (EC 2.3.1.174), no gene assigned.

Pyruvate Met
- Acetyl phosphate + H2O => Acetate + H+ + Phosphate in the cytosol. Acylphosphatase (2) (EC 3.6.1.7), encoded by WP_009195922.1.

Nucleotides and nucleic acids
- ATP + Deoxycytidine => ADP + DCMP + H+ in the cytosol. Deoxycytidine kinase (EC 2.7.1.145, 2.7.1.213, 2.7.1.74), encoded by WP_009196883.1.

Nucleotides
- DAMP + DATP <=> 2 DADP in the cytosol. Adenylate kinase (d form), encoded by WP_009196495.1.
- ATP + H+ + Sulfate => Adenosine 5'-phosphosulfate + Diphosphate in the cytosol. Sulfate adenylyltransferase (EC 2.7.7.4), encoded by WP_009193947.1 and WP_009193948.1.

IMP Biosynthesis
- 5-amino-1-(5-phospho-D-ribosyl)imidazole + CO2 <=> 5-amino-1-(5-phospho-D-ribosyl)imidazole-4-carboxylate + H+ in the cytosol. Phosphoribosylaminoimidazole carboxylase (EC 4.1.1.21), encoded by WP_009197608.1 and WP_009197609.1.

Stickland Reaction
- 2-Oxoglutarate + D-Alanine <=> D-Glutamate + Pyruvate in the cytosol. D-alanine transaminase (EC 2.6.1.21), encoded by WP_009195335.1.

Glycerolipid metabolism
- D-Glyceraldehyde + H+ + NADPH => Glycerol + NADP+ in the cytosol. Alcohol dehydrogenase  glycerol  NADP (EC 1.1.1.72), encoded by WP_009194232.1.
- D-Glyceraldehyde + H2O + NAD+ => (R)-Glycerate + 2 H+ + NADH in the cytosol. D-Glyceraldehyde dehydrogenase (EC 1.2.1.3), encoded by WP_009193578.1.

Redox Metabolism
- Hydrogen peroxide + Methanol => Formaldehyde + 2 H2O in the cytosol. Peroxidase (multiple substrates) (EC 1.11.1.7), encoded by WP_009194973.1.
- Formaldehyde + H2O + NAD+ => Formate + 2 H+ + NADH in the cytosol. Aldehyde dehydrogenase  formaldehyde  NAD (EC 1.2.1.46), encoded by WP_009193578.1.

Starch metabolism
- 199 H2O + Amylose (n=300 repeat units, alpha-1,4-glc) => 100 D-Glucose + 100 Maltose in the extracellular space. Amylose hydrolysis by alpha-1,4-amylase, encoded by WP_009196376.1.

Purine metabolism
- ATP + Deoxyadenosine => ADP + DAMP + H+ in the cytosol. Deoxyadenosine kinase (EC 2.7.1.76), encoded by WP_009196883.1.

Other Amino Acid Metabolism
- D-Alanine + H2O + O2 => Hydrogen peroxide + Ammonium + Pyruvate in the cytosol. D amino acid oxidase (EC 1.4.3.3), encoded by WP_009193721.1.
- L-Alanine + Reduced glutathione => Cys-Gly + 5 L Glutamyl L alanine in the cytosol. G glutamyltransferase (EC 2.3.2.2), encoded by WP_009196045.1.

UTP/CTP de novo Synthesis
- (S)-Dihydroorotate + Menaquinone 6 <=> Orotate + Menaquinol 6 in the cytosol. DHORD3 (EC 1.3.3.1), encoded by WP_009196723.1.

Tetrahydrobiopterin
- H+ + NADH + 6,7-Dihydrobiopterin => NAD+ + Tetrahydrobiopterin in the cytosol. 6,7-dihydropteridine reductase (EC 1.5.1.34), encoded by WP_009197059.1.

Phosphate and sulfur
- O2 + Flavin mononucleotide reduced + Hexanesulfonate => FMN + H+ + H2O + Sulfite + Hexanal in the cytosol. FMN dependent monooxygenase  hexanesulfonate, no gene assigned.
- O2 + Taurine + Flavin mononucleotide reduced => FMN + H+ + H2O + Sulfite + Aminoacetaldehyde in the cytosol. FMN dependent monooxygenase  taurine, no gene assigned.

Membrane bioenergetics
- FMN + H+ + NADPH => NADP+ + Flavin mononucleotide reduced in the cytosol. FMN reductase  NADPH dependent, no gene assigned.

Respiratory chain
- NADP+ + Reduced ferredoxin <=> H+ + NADPH + Oxidized ferredoxin in the cytosol. FRDO (EC 1.18.1.2), encoded by WP_009194950.1 and WP_009194951.1.
- D-Lactate + Menaquinone 6 => Pyruvate + Menaquinol 6 in the cytosol. LDH D1, encoded by WP_009197147.1.

Glycine, serine and threonine metabolism
- Glycine + H+ + Lipoylprotein => CO2 + S Aminomethyldihydrolipoylprotein in the cytosol. Glycine-cleavage complex (EC 1.4.4.2), encoded by WP_009195914.1.

One carbon pool by folate
- 5,6,7,8-Tetrahydrofolate + S Aminomethyldihydrolipoylprotein => 5,10-Methylenetetrahydrofolate + Ammonium + Dihydrolipolprotein in the cytosol. Glycine cleavage complex (EC 2.1.2.10), encoded by WP_009196142.1 or (WP_009193715.1 and WP_009196142.1).

Membrane Metabolism
- 5 L Glutamyl L alanine => L-Alanine + 5-Oxoproline in the cytosol. GGLUCT2, no gene assigned.

Glucan Metabolism
- 3 H2O + Beta-1,3/1,4-glucan (Barley, n=4, Glc beta1->3,4 Glc) => 4 D-Glucose in the cytosol. Glucan hydrolysis by beta-1,4- and beta-1,3 glucosidase, encoded by WP_009195105.1 or WP_009197569.1.
- 5 H2O + Beta-1,3/1,4-glucan (Barley, n=6, Glc beta1->3,4 Glc) => 6 D-Glucose in the cytosol. Glucan hydrolysis by beta-1,4- and beta-1,3 glucosidase, encoded by WP_009195105.1 or WP_009197569.1.

Glyoxylate Metabolism
- 2 Glyoxylate + H+ => 2-Hydroxy-3-oxopropanoate + CO2 in the cytosol. Glyoxalate carboligase (EC 4.1.1.47), no gene assigned.
- ATP + (R)-Glycerate => 3-Phospho-D-glycerate + ADP + H+ in the cytosol. Glycerate kinase (EC 2.7.1.31), encoded by WP_009195454.1.

Glycogen Metabolism
- 1124 H2O + Glycogen (n=1500 repeat units) (glc alpha 1,4/6 glc) => 750 D-Glucose + 375 Maltose in the extracellular space. Glycogen hydrolysis by samylases, encoded by WP_009196376.1.

Glutathione metabolism
- 2 Reduced glutathione + Hydrogen peroxide => Oxidized glutathione + 2 H2O in the cytosol. Glutathione peridoxase (EC 1.11.1.9), encoded by WP_009193518.1.
- ATP + 2 H2O + 5-Oxoproline => ADP + L-Glutamate + H+ + Phosphate in the cytosol. 5-Oxoproline amidohydrolase (ATP-hydrolysing) (ir) (EC 3.5.2.9), no gene assigned.

Butanoate metabolism
- CO2 + H2O <=> H+ + Bicarbonate in the cytosol. HCO3 equilibration reaction (EC 4.2.1.1), encoded by WP_009194296.1 or WP_009195684.1 or WP_009197198.1 (can also be spontaneous).

Citrate cycle (TCA cycle)
- Isocitrate + NAD+ <=> 2-Oxoglutarate + CO2 + NADH in the cytosol. Isocitrate dehydrogenase (NAD) (EC 1.1.1.41), encoded by WP_009196020.1.

Fatty acid elongation
- Acetyl-CoA + 20 H+ + 7 Malonyl-CoA + 14 NADPH => 7 CO2 + 8 CoA + 6 H2O + Hexadecanoate (n-C16:0) + 14 NADP+ in the cytosol. B-ketoacyl synthetase (palmitate, n-C16:0) (EC 2.3.1.85), encoded by WP_009195175.1 and WP_009196711.1.

Channel-type facilitator
- Potassium [cytosol] + H+ [extracellular space] => H+ [cytosol] + Potassium [extracellular space]. Potassium transport out via proton antiport, encoded by WP_009196420.1 or WP_009196421.1 or WP_009196422.1 or WP_009196423.1 or WP_009196425.1 or WP_009196426.1.

Laminarine Metabolism
- H2O + Laminaribiose => 2 D-Glucose in the cytosol. Laminaribiase, encoded by WP_009195105.1.
- 14 H2O + Laminarin (n=30 repeat units, beta -1,3 glc) => 15 Laminaribiose in the extracellular space. Laminarinase (extracellular), encoded by WP_009197569.1.

Polyprenyl Metabolism
- 2-C-methyl-D-erythritol 2,4-cyclodiphosphate + H+ => 1-hydroxy-2-methyl-2-(E)-butenyl 4-diphosphate + H2O in the cytosol. 2C-methyl-D-erythritol 2,4 cyclodiphosphate dehydratase, no gene assigned.

Photosynthesis
- H+ + NADPH + 0.5 O2 => H2O + NADP+ in the cytosol. Mehler reaction (EC 1.6.3.2), encoded by WP_009194753.1.

Inositol phosphate metabolism
- D-Glucose 6-phosphate => 1D-myo-Inositol 1-phosphate in the cytosol. Myo Inositol 1 phosphate synthase (EC 5.5.1.4), no gene assigned.

1 2 Propanediol Catabolism
- CoA + NAD+ + Propanal <=> H+ + NADH + Propanoyl-CoA in the cytosol. Methylmalonate-semialdehyde dehydrogenase (propanol) (EC 1.2.1.87), no gene assigned.

Nicotinate and nicotinamide metabolism
- H+ + Nicotinate + 5-Phospho-alpha-D-ribose 1-diphosphate => Nicotinate D-ribonucleotide + Diphosphate in the cytosol. NAPRTase (EC 2.4.2.11), encoded by WP_009195112.1.

Other
- H+ + Ammonia <=> Ammonium in the cytosol. Ammomnium proton dissociation, spontaneous (no gene).

Biomass and maintenance functions
- ATP + H2O => ADP + H+ + Phosphate in the cytosol. Nucleoside-triphosphatase (ATP) (EC 3.6.4.9), encoded by WP_009194657.1 or WP_009195895.1 or WP_009196010.1.
- ATP + H2O => ADP + H+ + Phosphate in the cytosol. ATP maintenance requirement (EC 3.6.1.15, 3.6.1.3, 3.6.1.5), spontaneous (no gene).

Nitrite metabolism
- Nitrate + Reduced thioredoxin => H2O + Nitrite + Oxidized thioredoxin in the cytosol. NTRARz, encoded by WP_009194659.1.

Arabinogalactan biosynthesis
- DTDP-L-rhamnose + Undecaprenyl diphospho N-acetyl-glucosamine => DTDP + H+ + Rhamanosyl-N-acetylglucosamyl-undecaprenyl diphosphate in the cytosol. Rhamnosyltransferase (LPS O16 antigen biosynthesis), encoded by WP_009195063.1.

Gluconeogenesis
- H+ + Pyruvate + Lipoamide => CO2 + S-Acetyldihydrolipoamide in the cytosol. Pyruvate dehydrogenase (lipoamide) (EC 1.2.4.1), encoded by WP_009194227.1.
- CoA + S-Acetyldihydrolipoamide <=> Acetyl-CoA + Dihydrolipoamide in the cytosol. Pyruvate dehydrogenase (dihydrolipoamide) reversible (EC 2.3.1.12), no gene assigned.

Homogentisate Pathway
- O2 + L-Phenylalanine + Tetrahydrobiopterin => H2O + L-Tyrosine + 6,7-Dihydrobiopterin in the cytosol. L-Phenylalanine,tetrahydrobiopterin:oxygen oxidoreductase (4-hydroxylating) Phenylalanine, tyrosine and tryptophan biosynthesis EC:1.14.16.1, encoded by WP_009194873.1.

Propanoate metabolism
- ATP + Bicarbonate + Propanoyl-CoA => ADP + H+ + (S)-Methylmalonyl-CoA + Phosphate in the cytosol. Propionyl-CoA carboxylase (EC 6.4.1.3), encoded by WP_009197594.1 or (WP_009194215.1 and WP_009197594.1).

Respiration
- ATP + Diphosphate => ADP + Inorganic triphosphate in the cytosol. Polyphosphate kinase, encoded by WP_009196996.1.
- ATP + Phosphate => ADP + Diphosphate in the cytosol. Polyphosphate kinase, encoded by WP_009196996.1.

Vitamin B6 metabolism
- O2 + Pyridoxine => Hydrogen peroxide + Pyridoxal in the cytosol. Pyridoxine oxidase (EC 1.4.3.5), encoded by WP_009193786.1.

Pyridoxine Metabolism
- 2 Hydrogen peroxide + Pyridoxamine => 2 H2O + Ammonium + 0.5 O2 + Pyridoxal in the cytosol. Pyridoxal oxidase (EC 1.4.3.5), encoded by WP_009193786.1.

Raffinose Metabolism
- H2O + Raffinose => D-Fructose + Melibiose in the cytosol. Raffinose hydrolyzing enzyme (EC 3.2.1.26), encoded by WP_009193536.1 or WP_009193542.1.

Alternate Carbon source
- H2O + Raffinose => D-Fructose + Melibiose in the periplasm. Raffinose hydrolase (EC 3.2.1.26), encoded by WP_009193542.1.

Pentose and glucuronate interconversions
- ATP + D-Ribulose => ADP + H+ + D-Ribulose 5-phosphate in the cytosol. RBK Dr (EC 2.7.1.16, 2.7.1.47), no gene assigned.

Glycogen and sucrose metabolism
- D-Fructose 6-phosphate + UDPglucose => H+ + Sucrose 6-phosphate + UDP in the cytosol. Sucrose phosphate synthase (EC 2.4.1.14), encoded by WP_009195443.1.
- H2O + Sucrose 6-phosphate => Phosphate + Sucrose in the cytosol. Sucrose-phosphate phosphatase (EC 3.1.3.24), no gene assigned.

Lipopolysaccharide biosynthesis
- DTDP-L-rhamnose + NADP+ <=> DTDP-4-dehydro-6-deoxy-L-mannose + H+ + NADPH in the cytosol. DTDP-4-dehydrorhamnose reductase (EC 1.1.1.133), encoded by WP_009195125.1.

Cofactor and Prosthetic Group Metabolism
- Hydrogen peroxide + Reduced thioredoxin => 2 H2O + Oxidized thioredoxin in the cytosol. Hydrogen peroxide reductase (thioredoxin) (EC 1.11.1.16), encoded by (WP_009195049.1 and WP_009195372.1) or (WP_009195049.1 and WP_009197116.1).

Tryptophan metabolism
- 2-Oxoglutarate + L-Tryptophan <=> L-Glutamate + Indolepyruvate in the cytosol. Tryptophan transaminase (EC 2.6.1.27), encoded by WP_009196221.1.

Aromatic Compounds Degradation, Toluene Pathway
- H+ + NADH + O2 + Toluene => H2O + NAD+ + Benzyl alcohol in the cytosol. Toluene monooxygenase  pWW0 (EC 1.14.13, 1.14.13.), no gene assigned.